One subsystem of Path2Models BMID000000142098, a genome-scale metabolic model of Mycobacterium liflandii (strain 128FXT): 4 reactions and 4 genes.
The model assigns no subsystems; reactions are grouped by the KEGG pathway of their KEGG reaction, so a group may be only a fragment of its pathway. Arrows are two-way because the pipeline did not curate directions.

1. dTDP-6-deoxy-L-talose:NADP+ 4-oxidoreductase, EC 1.1.1.133, 1.1.1.134
   H(+) + dTDP-4-dehydro-6-deoxy-L-mannose(2-) + NADPH ⇌ NADP(+) + dTDP-6-deoxy-beta-L-mannose  (intracellular)
   Genes: MULP_01436

2. dTDP-4-dehydro-6-deoxy-D-glucose 3,5-epimerase, EC 5.1.3.13
   dTDP-4-dehydro-6-deoxy-L-mannose(2-) ⇌ dTDP-4-dehydro-6-deoxy-alpha-D-glucose  (intracellular)
   Genes: MULP_01213

3. dTDPglucose 4,6-hydro-lyase, EC 4.2.1.46
   H2O + dTDP-4-dehydro-6-deoxy-alpha-D-glucose ⇌ dTDP-alpha-D-glucose  (intracellular)
   Genes: MULP_01214

4. dTTP:alpha-D-glucose-1-phosphate thymidylyltransferase, EC 2.7.7.24, 2.7.7.33
   H(+) + diphosphate(3-) + dTDP-alpha-D-glucose ⇌ H(+) + dTTP(3-) + alpha-D-glucose 1-phosphate(2-)  (intracellular)
   Genes: MULP_00599

Subsystem: Polyketide sugar unit biosynthesis